S-adenosyl-L-methionine biosynthesis in Winogradskyella jejuensis

Class: Amino-acid biosynthesis. Proteins placed by automatic annotation (unreviewed entries).

Sub-pathway: S-adenosyl-L-methionine from L-methionine
Step 1 of 1: methionine adenosyltransferase (EC 2.5.1.6). Genes: metK (SAMN05444148_1474, A0A1M5PFX8)
  L-methionine + ATP + H2O = S-adenosyl-L-methionine + phosphate + diphosphate [RHEA:21080]
